# Bacterial secretion system - Rickettsia sp. MEAM1 (Bemisia tabaci)
KEGG pathway ric03070
Organism: Rickettsia sp. MEAM1 (Bemisia tabaci) (Prokaryotes > Bacteria > Alphaproteobacteria > Rickettsia)
Projected from a reference pathway through KEGG orthologs, so not all of it need apply to this organism.
Only part of this genome's gene assignments is listed here.
Class: Environmental Information Processing > Membrane transport

[Genes]
- BA173_06240: preprotein translocase subunit SecA [K03070; EC 7.4.2.8]
- BA173_04925: signal recognition particle protein [K03106; EC 3.6.5.4]
- tatA (BA173_03950): sec-independent protein translocase protein TatA [K03116]
- BA173_06150: P-type DNA transfer ATPase VirB11 [K03196; EC 7.4.2.8]
- BA173_02225: type IV secretion system protein VirB4 [K03199; EC 7.4.2.8]
- BA173_04205: transporter [K03199; EC 7.4.2.8]
- BA173_06145: type IV secretion system protein VirD4 [K03205; EC 7.4.2.8]
- BA173_00615: preprotein translocase subunit YajC [K03210]
